AMP biosynthesis via de novo pathway in Caloramator proteoclasticus DSM 10124

Class: Purine metabolism. Proteins placed by automatic annotation (unreviewed entries).

Sub-pathway: AMP from IMP
Step 1 of 2: adenylosuccinate synthase (EC 6.3.4.4). Genes: purA (SAMN02746091_00543, A0A1M4U3F7)
  IMP + L-aspartate + GTP = N(6)-(1,2-dicarboxyethyl)-AMP + GDP + phosphate + 2 H(+) [RHEA:15753]
Step 2 of 2: adenylosuccinate lyase (EC 4.3.2.2). Genes: SAMN02746091_00195 (A0A1M4SQ02)
  (2S)-2-[5-amino-1-(5-phospho-beta-D-ribosyl)imidazole-4-carboxamido]succinate = 5-amino-1-(5-phospho-beta-D-ribosyl)imidazole-4-carboxamide + fumarate [RHEA:23920]
  N(6)-(1,2-dicarboxyethyl)-AMP = fumarate + AMP [RHEA:16853]
